# Peroxisome - Staphylococcus felis
KEGG pathway sfq04146
Organism: Staphylococcus felis (Prokaryotes > Bacteria > Bacilli > Staphylococcus)
The steps and any description are KEGG's general ones. This genome's genes are matched to them by orthology.
Only part of this genome's gene assignments is listed here.
Class: Cellular Processes > Transport and catabolism

[Genes]
C7J90_10015: NADP-dependent isocitrate dehydrogenase [K00031; EC 1.1.1.42]
C7J90_04700: catalase [K03781; EC 1.11.1.6]
C7J90_08445: catalase [K03781; EC 1.11.1.6]
C7J90_09340: superoxide dismutase [K04564; EC 1.15.1.1]
